Cell cycle organisation > mitosis and meiosis > meiotic recombination > meiotic double strand break processing > MRE11-RAD50-NBS1 (MRN) complex > component MRE11
Musa acuminata, MapMan bin assignment (PLAZA 5.0)

Identifier: 13.3.5.3.1.1
Parent bin: Cell cycle organisation > mitosis and meiosis > meiotic recombination > meiotic double strand break processing > MRE11-RAD50-NBS1 (MRN) complex

Genes assigned to this bin (1):
- Ma08_g01040
